Organism: Peptoniphilus faecalis. Proteins placed by automatic annotation (unreviewed entries).

Other members. Genes: gpsA (HKO22_00070, A0ACD6AYV1)

Pathway: glycerophospholipid metabolism (membrane lipid metabolism) in Peptoniphilus faecalis.
